AGORA2 Micromonospora aurantiaca ATCC 27029: Reactions with no subsystem
Organism: Micromonospora aurantiaca ATCC 27029
1 reaction.

- 0.0030965 10-Formyltetrahydrofolate + 0.0030965 2-Demethylmenaquinone 8 + 0.0030965 5-Methyltetrahydrofolate + 0.0030965 acyl carrier protein + 0.025011 Peptidoglycan polymer (n subunits) + 0.0030965 Adenosylcobalamin + 0.42793 L-alanine + 0.0030965 S-Adenosyl-L-methionine + 0.2467 L-arginine + 0.20083 L-asparagine + 0.20083 L-aspartate + 40.1102 ATP + 0.0030965 calcium(2+) + 0.0030965 Chloride + 0.010648 cardiolipin (tetraoctadecanoyl, n-C18:0) + 0.010648 cardiolipin (14-methyl-hexadecanoyl, anteiso-C17) + 0.010648 cardiolipin (15-methyl-hexadecanoyl, iso-C17) + 0.0030965 Coenzyme A + 0.0030965 Co2+ + 0.084104 CTP + 0.0030965 Cu2+ + 0.076146 L-cysteine + 0.0087061 dATP + 0.023328 dCTP + 0.023328 dGTP + DNA replication + 0.0087061 dTTP + 0.0030965 Flavin adenine dinucleotide oxidized + 0.0030965 Fe2+ + 0.0030965 Fe3+ + 0.21909 L-glutamine + 0.21909 L-glutamate + 0.50987 Glycine + 0.001806 glycerol teichoic acid (n=45), linked, unsubstituted + 0.001806 glycerol teichoic acid (n=45), linked, D-ala substituted + 0.001806 glycerol teichoic acid (n=45), linked, glucose substituted + 0.0030965 Reduced glutathione + 0.13541 GTP + 35.5403 Water + 0.079264 L-histidine + 0.2418 L-isoleucine + 0.0030965 potassium + 0.37539 L-leucine + 0.28544 L-lysine + 0.1278 L-methionine + 0.0030965 magnesium + 0.0030965 Mn2+ + 0.0030965 Menaquinone 8 + 0.0030965 Nicotinamide adenine dinucleotide + 0.0030965 Nicotinamide adenine dinucleotide phosphate + 0.010648 phosphatidylethanolamine (dioctadecanoyl, n-C18:0) + 0.010648 Phosphatidylethanolamine (14-methyl-hexadecanoyl, anteiso-C17) + 0.010648 Phosphatidylethanolamine (15-methyl-hexadecanoyl, iso-C17) + 0.010648 Phosphatidylglycerol (dioctadecanoyl, n-C18:0) + 0.010648 Phosphatidylglycerol (14-methyl-hexadecanoyl, anteiso-C17) + 0.010648 Phosphatidylglycerol (15-methyl-hexadecanoyl, iso-C17) + 0.15452 L-phenylalanine + 0.0030965 Protoheme + 0.18435 L-proline + Protein biosynthesis + 0.0030965 Putrescine + 0.0030965 Pyridoxal 5-phosphate + 0.0030965 Ubiquinone-8 + 0.0030965 Riboflavin + RNA transcription + 0.17946 L-serine + 0.0030965 Siroheme + 0.0030965 sulfate + 0.0030965 Spermidine + 0.001885 minor teichoic acid (acetylgalactosamine glucose phosphate, n=30) + 0.0030965 5,6,7,8-Tetrahydrofolate + 0.0030965 Thiamine diphosphate + 0.21107 L-threonine + 0.047202 L-tryptophan + 0.12068 L-tyrosine + 0.025011 Undecaprenyl diphosphate + 0.001806 UDP-D-glucuronate + 0.090832 UTP + 0.35223 L-valine + 0.0030965 Zinc => 0.025011 Peptidoglycan polymer (n-1 subunits) + 40 ADP + 0.0030965 apoprotein + Produced biomass + 0.0030965 Cobinamide + 0.0030965 5,6-Dimethylbenzimidazole + 40 proton + 39.9969 hydrogenphosphate + 0.48459 Diphosphate in the cytoplasm. biomass517, no gene assigned.